Vitamin B1 (thiamin) metabolism

Organism: Xenopus tropicalis
Source: Reactome R-XTR-196819; GO: thiamine-containing compound metabolic process (GO:0042723)

Inferred computationally, by protein orthology, from the curated human pathway; names of forms and residue numbers follow that pathway's proteins.

PMID: 3060175

Part of: Metabolism of water-soluble vitamins and cofactors

Steps in order:

Reaction 1: Thiamin transport across the plasma membrane
Reaction: THMN [extracellular region] → THMN [cytosol]
Catalyst: SLC19A2/3 [plasma membrane], thiamine transmembrane transporter activity
Where:
  THMN = thiamine(1+)
  SLC19A2/3 = any of slc19a2, Homologues of SLC19A3
  Homologues of SLC19A3 = any of LOC100489252, SLC19A3 (slc19a3.4), slc19a3.2
PMID: 10391223, 14615284, 16371350, 16705148, 10391222, 16790503, 10391221
Leads to: step 2

Reaction 2: Thiamin is pyrophosphorylated
Reaction: THMN + ATP → TPP + AMP
Takes place in: cytosol
Catalyst: 2xTPK1:Mg2+, thiamine diphosphokinase activity (EC 2.7.6.2)
Where:
  TPP = thiamine(1+) diphosphate(3-)
  2xTPK1:Mg2+ = complex of 2 TPK1, Mg2+
PMID: 11435118, 11342111, 11342117
Leads to: step 4

Reaction 3: THTPA:Mg2+ hydrolyzes ThTP to TDP
Reaction: H2O + ThTP → TPP + Pi
Takes place in: cytosol
Catalyst: THTPA:Mg2+, thiamine triphosphate phosphatase activity (EC 3.6.1.28)
Where:
  ThTP = thiamine(1+) triphosphate
  THTPA:Mg2+ = complex of THTPA, Mg2+
PMID: 11827967
Leads to: step 4

Reaction 4: SLC25A19 transports ThDP from cytosol to mitochondrial matrix
Reaction: TPP [cytosol] → TPP [mitochondrial matrix]
Catalyst: SLC25A19 [mitochondrial inner membrane], thiamine pyrophosphate transmembrane transporter activity
PMID: 18280798, 20583149

Members (7): LOC100489252, slc19a2, slc19a3.2, slc19a3.4, slc25a19, thtpa, tpk1